Organism: Collimonas arenae. Proteins placed by automatic annotation (unreviewed entries).

Sub-pathway: (R)-pantoate from 3-methyl-2-oxobutanoate
Step 1 of 2: 3-methyl-2-oxobutanoate hydroxymethyltransferase (EC 2.1.2.11). Genes: panB (LT85_4383, A0A0A1FG66), panB (CAter282_3915, A0A127PVB5)
  (6R)-5,10-methylene-5,6,7,8-tetrahydrofolate + 3-methyl-2-oxobutanoate + H2O = 2-dehydropantoate + (6S)-5,6,7,8-tetrahydrofolate [RHEA:11824]
Step 2 of 2: 2-dehydropantoate 2-reductase (EC 1.1.1.169). Genes: LT85_2628 (A0A0A1FBB0), LT85_3751 (A0A0A1FH13), CAter282_1069 (A0A127PNI3)
  (R)-pantoate + NADP(+) = 2-dehydropantoate + NADPH + H(+) [RHEA:16233]

Sub-pathway: beta-alanine from L-aspartate
Step 1 of 1: aspartate 1-decarboxylase (EC 4.1.1.11). Genes: panD (LT85_4150, A0A0A1FEZ1), panD (CAter282_3659, A0A127PUC9)
  L-aspartate + H(+) = beta-alanine + CO2 [RHEA:19497]

Sub-pathway: (R)-pantothenate from (R)-pantoate and beta-alanine
Step 1 of 1: pantoate--beta-alanine ligase (AMP-forming) (EC 6.3.2.1). Genes: panC (LT85_4001, A0A0A1FHP9), panC (CAter282_3514, A0A127QMC0)
  (R)-pantoate + beta-alanine + ATP = (R)-pantothenate + AMP + diphosphate + H(+) [RHEA:10912]

Pathway: (R)-pantothenate biosynthesis (cofactor biosynthesis) in Collimonas arenae.
